Phospholipid metabolism in Candidatus Hakubella thermalkaliphila

Class: Lipid metabolism. Proteins placed by automatic annotation (unreviewed entries).

Member: acyl phosphate:glycerol-3-phosphate acyltransferase (EC 2.3.1.275). Genes: plsY (HKBW3S34_00371, A0A6V8PF44), plsY (HKBW3S33_01539, A0A6V8PSS7)
  an acyl phosphate + sn-glycerol 3-phosphate = a 1-acyl-sn-glycero-3-phosphate + phosphate [RHEA:34075]
Member: phosphate acyltransferase (EC 2.3.1.274). Genes: plsX (HKBW3S34_00915, A0A6V8Q506)
  a fatty acyl-[ACP] + phosphate = an acyl phosphate + holo-[ACP] [RHEA:42292]
Other members. Genes: HKBW3S34_01657 (A0A6V8NSG0), HKBW3S34_01257 (A0A6V8NSH3), HKBW3S33_00517 (A0A6V8P3E9), HKBW3S33_00814 (A0A6V8P8U7)
